UDP-N-acetyl-alpha-D-glucosamine biosynthesis in Terracoccus luteus

Class: Nucleotide-sugar biosynthesis. Proteins placed by automatic annotation (unreviewed entries).

Sub-pathway: UDP-N-acetyl-alpha-D-glucosamine from N-acetyl-alpha-D-glucosamine 1-phosphate
Step 1 of 1: UDP-N-acetylglucosamine diphosphorylase (EC 2.7.7.23); glucosamine-1-phosphate N-acetyltransferase (EC 2.3.1.157). Genes: glmU (DFJ68_1954, A0A495Y2Z7)
  N-acetyl-alpha-D-glucosamine 1-phosphate + UTP + H(+) = UDP-N-acetyl-alpha-D-glucosamine + diphosphate [RHEA:13509]
  alpha-D-glucosamine 1-phosphate + acetyl-CoA = N-acetyl-alpha-D-glucosamine 1-phosphate + CoA + H(+) [RHEA:13725]
